Organism: Manihot esculenta
Source: CassavaCyc enzyme list, placed on PMN pathways by enzyme name (computationally predicted pathway/genome database)

Steps:
1. 2 H2O + UTP => 2 H+ + 2 phosphate + UMP (EC 3.6.1.5)
   no enzyme is linked to this step in the database
   follows step 5
2. UDP + H2O => phosphate + UMP + H+ (EC 3.6.1.6)
   no enzyme is linked to this step in the database
   follows step 3
3. ATP + UMP => ADP + UDP (EC 2.7.4.22, 2.7.4.14)
   enzyme: UMP kinase, encoded by Manes.05G059600, Manes.02G200000, Manes.12G152500, Manes.09G061000, Manes.14G034500, Manes.14G090800, Manes.07G092200
   follows step 1
4. H2O + UTP => H+ + phosphate + UDP (EC 3.6.1.15)
   no enzyme is linked to this step in the database
   follows step 5
5. ATP + UDP => ADP + UTP (EC 2.7.4.6)
   no enzyme is linked to this step in the database
   follows step 3
6. ATP + UTP + L-glutamine + H2O => 2 H+ + ADP + phosphate + CTP + L-glutamate (EC 6.3.4.2)
   enzyme: CTP synthetase, encoded by Manes.16G055100, Manes.16G061200, Manes.03G076400, Manes.01G225700, Manes.05G001700
7. H2O + CTP => H+ + phosphate + CDP (EC 3.6.1.15)
   no enzyme is linked to this step in the database
8. ADP + CTP => ATP + CDP (EC 2.7.4.6)
   no enzyme is linked to this step in the database
   follows step 6
9. CDP + H2O => phosphate + CMP + H+ (EC 3.6.1.6)
   no enzyme is linked to this step in the database
   follows step 7, 11
10. 2 H2O + CTP => 2 H+ + 2 phosphate + CMP (EC 3.6.1.5)
   no enzyme is linked to this step in the database
   follows step 6
11. ATP + CMP <=> ADP + CDP (EC 2.7.4.14, 2.7.4.25)
   enzyme: CMP kinase, encoded by Manes.05G059600, Manes.02G200000, Manes.14G034500, Manes.14G090800
   follows step 9

Genes (12): Manes.05G059600, Manes.02G200000, Manes.12G152500, Manes.09G061000, Manes.14G034500, Manes.14G090800, Manes.07G092200, Manes.16G055100, Manes.16G061200, Manes.03G076400, Manes.01G225700, Manes.05G001700

This is the pathway pyrimidine ribonucleotides interconversion

Identifier: PWY-5687
Synonyms: pyrimidine biosynthesis
Pathway class: Pyrimidine Nucleotide Biosynthesis
Linked pathways: UMP -> UMP biosynthesis I

Summary (from the reference record of this pathway):
General Background Pyrimidine and purine nucleotides represent fundamental compounds central to both primary metabolism and many aspects of secondary plant metabolism. Involved in many cellular processes, pyrimidines are considered of vital importance for growth, development and reproduction [PMID 16669783, 9576794]. The de novo biosynthesis of pyrimidine ribonucleotides gives rise to uridine-5'-phosphate (UMP) from which all other pyrimidines within the cell are derived. Further phosphotransfer and nucleotide modification reactions (illustrated in this pathway) convert the monophosphate to diphosphate and triphosphate nucleotides. UDP is of special importance as it serves as a glycosyl carrier in a plethora of reactions involved in many primary and secondary metabolism pathways. About This Pathway The pyrimidine nucleotide metabolism enclosing phosphotransfer and nucleotide modification routes appears to connect to a network of interacting metabolic pathways involved in growth and development which is not well understood [PMID 15561724]. The first enzyme of the pathway, uridylate kinase, catalyzes the phosphorylation of UMP to form UDP. The enzyme from plants catalyzes both the formation of UDP and CDP from their corresponding monophosphates, and was thus named UMP/CMP kinase [PMID 15604701]. The conserved glycine-rich sequence GGPG(S/A)GK, a hallmark for all eukaryotic monophosphokinases [PMID 17143579], has been found of significant importance for ATP binding and enzyme catalysis [PMID 1303803]. The next enzyme in the pathway, nucleoside diphosphate kinase (NDK), catalyzes a reaction in which the terminal phosphate of a nucleoside-triphosphate is transferred to a nucleoside-diphosphate - in this case, the transfer of a phosphate from ATP to UDP, forming UTP. The enzyme has a broad substrate specificity, and is involved in the biosynthesis of several nucleoside-triphosphates, including formation of CTP from CDP. In Arabidopsis thaliana the enzyme is encoded by a small gene family and has been demonstrated to mediate polar auxin transport in plants [PMID 15927941] and interact with other proteins conferring stress tolerance [PMID 12506203]. Interconversion between thymidine and cytidine nucleosides is made possible by the glutamine (or ammonia)-dependnet enzyme CTP synthetase.
